Pyruvate fermentation in Cellulomonas shaoxiangyii

Class: Fermentation. Proteins placed by automatic annotation (unreviewed entries).

Sub-pathway: formate from pyruvate
Step 1 of 1: formate C-acetyltransferase (EC 2.3.1.54). Genes: pflB (E5225_09655, A0A4P7SKU6)
  formate + acetyl-CoA = pyruvate + CoA [RHEA:11844]
